Histidine metabolism - Dialister sp. UW_FK_DIAL1_1
KEGG pathway diu00340
Organism: Dialister sp. UW_FK_DIAL1_1 (Prokaryotes > Bacteria > other Bacillota > Dialister)
Derived from the reference map by orthology, which does not show that the pathway is active here.
Only part of this genome's gene assignments is listed here.
Class: Metabolism > Amino acid metabolism

Histidine biosynthesis, PRPP => histidine (module M00026, partly present)
1) 5-Phospho-alpha-D-ribose 1-diphosphate <=> 1-(5-Phospho-D-ribosyl)-ATP. 1-(5-Phospho-D-ribosyl)-ATP + Diphosphate <=> ATP + 5-Phospho-alpha-D-ribose 1-diphosphate (R01071, EC 2.4.2.17). Catalysed by ATP phosphoribosyltransferase: hisG (ACFWUL_03395).
2) 1-(5-Phospho-D-ribosyl)-ATP => Phosphoribosyl-AMP. Reaction R04035.
3) Phosphoribosyl-AMP => 5-(5-Phospho-D-ribosylaminoformimino)-1-(5-phosphoribosyl)-imidazole-4-carboxamide. Reaction R04037.
4) 5-(5-Phospho-D-ribosylaminoformimino)-1-(5-phosphoribosyl)-imidazole-4-carboxamide => N-(5'-Phospho-D-1'-ribulosylformimino)-5-amino-1-(5''-phospho-D-ribosyl)-4-imidazolecarboxamide. Reaction R04640.
5) N-(5'-Phospho-D-1'-ribulosylformimino)-5-amino-1-(5''-phospho-D-ribosyl)-4-imidazolecarboxamide => D-erythro-1-(Imidazol-4-yl)glycerol 3-phosphate. N-(5'-Phospho-D-1'-ribulosylformimino)-5-amino-1-(5''-phospho-D-ribosyl)-4-imidazolecarboxamide + L-Glutamine <=> D-erythro-1-(Imidazol-4-yl)glycerol 3-phosphate + 1-(5'-Phosphoribosyl)-5-amino-4-imidazolecarboxamide + L-Glutamate (R04558, EC 4.3.2.10). Catalysed by imidazole glycerol-phosphate synthase subunit HisF: hisF (ACFWUL_03425); imidazole glycerol-phosphate synthase subunit HisH: hisH (ACFWUL_03415).
6) D-erythro-1-(Imidazol-4-yl)glycerol 3-phosphate => 3-(Imidazol-4-yl)-2-oxopropyl phosphate. Reaction R03457.
7) 3-(Imidazol-4-yl)-2-oxopropyl phosphate <=> L-Histidinol phosphate. L-Histidinol phosphate + 2-Oxoglutarate <=> 3-(Imidazol-4-yl)-2-oxopropyl phosphate + L-Glutamate (R03243, EC 2.6.1.9). Catalysed by histidinol-phosphate aminotransferase: ACFWUL_03405.
8) L-Histidinol phosphate => L-Histidinol. Reaction R03013.
9) L-Histidinol => L-Histidinal. L-Histidinol + NAD+ <=> L-Histidinal + NADH + H+ (R03012, EC 1.1.1.23). Catalysed by histidinol dehydrogenase: hisD (ACFWUL_03400).
10) L-Histidinal => L-Histidine. L-Histidinal + H2O + NAD+ <=> L-Histidine + NADH + H+ (R01163, EC 1.1.1.23). Catalysed by histidinol dehydrogenase: hisD.

Further reactions
* Imidazole-4-acetaldehyde => Imidazole-4-acetate. Imidazole-4-acetaldehyde + NAD+ + H2O <=> Imidazole-4-acetate + NADH + H+ (R04065, EC 1.2.1.3). Catalysed by aldehyde dehydrogenase (NAD+): adhE (ACFWUL_00725), ACFWUL_02400.
